Pathway: Porphyrin metabolism - Lachnoanaerobaculum umeaense
KEGG pathway lua00860
Organism: Lachnoanaerobaculum umeaense (Prokaryotes > Bacteria > Clostridia > Lachnoanaerobaculum)
The steps and any description are KEGG's general ones. This genome's genes are matched to them by orthology.
Class: Metabolism > Metabolism of cofactors and vitamins

Cobalamin biosynthesis, anaerobic, uroporphyrinogen III => sirohydrochlorin => cobyrinate a,c-diamide (module M00924, partly present)
1) Uroporphyrinogen III => Precorrin 2. 2 S-Adenosyl-L-methionine + Uroporphyrinogen III <=> 2 S-Adenosyl-L-homocysteine + Precorrin 2 (R03194, EC 2.1.1.107). Catalysed by uroporphyrinogen III methyltransferase / synthase: cobA (D4A81_01055).
2) Precorrin 2 => Sirohydrochlorin. Precorrin 2 + NAD+ <=> Sirohydrochlorin + NADH + H+ (R03947, EC 1.3.1.76). Catalysed by precorrin-2 dehydrogenase: D4A81_01035.
3) Sirohydrochlorin => Cobalt-sirohydrochlorin. Sirohydrochlorin + Cobalt ion <=> Cobalt-sirohydrochlorin + 2 H+ (R05807, EC 4.99.1.3). Catalysed by sirohydrochlorin cobaltochelatase: D4A81_01045.
4) Cobalt-sirohydrochlorin => Cobalt-factor III. Cobalt-sirohydrochlorin + S-Adenosyl-L-methionine <=> Cobalt-factor III + S-Adenosyl-L-homocysteine (R05808, EC 2.1.1.151). Catalysed by precorrin-2/cobalt-factor-2 C20-methyltransferase: cobI (D4A81_06210).
5) Cobalt-factor III => Cobalt-precorrin 4. S-Adenosyl-L-methionine + Cobalt-factor III + Reduced acceptor <=> S-Adenosyl-L-homocysteine + Cobalt-precorrin 4 + Acceptor (R11580, EC 2.1.1.272). Catalysed by precorrin-3B C17-methyltransferase / cobalt-factor III methyltransferase: cobJ (D4A81_06215).
6) Cobalt-precorrin 4 => Cobalt-precorrin 5A. Cobalt-precorrin 4 + S-Adenosyl-L-methionine <=> Cobalt-precorrin 5A + S-Adenosyl-L-homocysteine (R05810, EC 2.1.1.271). Catalysed by precorrin-4/cobalt-precorrin-4 C11-methyltransferase: cobM (D4A81_06275).
7) Cobalt-precorrin 5A => Cobalt-precorrin 5B. Cobalt-precorrin 5A + H2O <=> Cobalt-precorrin 5B + Acetaldehyde (R07772, EC 3.7.1.12). Catalysed by cobalt-precorrin 5A hydrolase: cbiG (D4A81_08105).
8) Cobalt-precorrin 5B => Cobalt-precorrin 6. Cobalt-precorrin 5B + S-Adenosyl-L-methionine <=> Cobalt-precorrin 6 + S-Adenosyl-L-homocysteine (R07773, EC 2.1.1.195). Catalysed by cobalt-precorrin-5B (C1)-methyltransferase: cbiD (D4A81_06205).
9) Cobalt-precorrin 6 => Cobalt-dihydro-precorrin 6. Cobalt-precorrin 6 + NADH + H+ <=> Cobalt-dihydro-precorrin 6 + NAD+ (R05812, EC 1.3.1.106). Catalysed by precorrin-6A/cobalt-precorrin-6A reductase: cobK (D4A81_06220).
10) Cobalt-dihydro-precorrin 6 => Cobalt-precorrin 7. Cobalt-dihydro-precorrin 6 + S-Adenosyl-L-methionine <=> Cobalt-precorrin 7 + S-Adenosyl-L-homocysteine + CO2 (R07774, EC 2.1.1.196). Catalysed by precorrin-6B C5,15-methyltransferase / cobalt-precorrin-6B C5,C15-methyltransferase: cbiE (D4A81_06225).
11) Cobalt-precorrin 7 => Cobalt-precorrin 8. Cobalt-precorrin 7 + S-Adenosyl-L-methionine <=> Cobalt-precorrin 8 + S-Adenosyl-L-homocysteine (R07775, EC 2.1.1.289). Catalysed by precorrin-6B C5,15-methyltransferase / cobalt-precorrin-6B C5,C15-methyltransferase: cbiE.
12) Cobalt-precorrin 8 <=> Cobyrinate (R05814, EC 5.4.99.60). Catalysed by precorrin-8X/cobalt-precorrin-8 methylmutase: D4A81_06290.
13) Cobyrinate => Cob(II)yrinate a,c diamide. Cobyrinate + 2 L-Glutamine + 2 ATP + 2 H2O <=> Cob(II)yrinate a,c diamide + 2 L-Glutamate + 2 ADP + 2 Orthophosphate (R05815, EC 6.3.5.11). Catalysed by cobyrinic acid a,c-diamide synthase: D4A81_06250.

Cobalamin biosynthesis, cobyrinate a,c-diamide => cobalamin (module M00122, partly present)
1) Cob(II)yrinate a,c diamide => Adenosyl cobyrinate a,c diamide. 2 ATP + 2 Cob(II)yrinate a,c diamide + [Reduced NADPH---hemoprotein reductase] <=> 2 Triphosphate + 2 Adenosyl cobyrinate a,c diamide + [Oxidized NADPH---hemoprotein reductase] (R12184, EC 2.5.1.17). Catalysed by cob(I)alamin adenosyltransferase: D4A81_03640.
2) Adenosyl cobyrinate a,c diamide => Adenosyl cobyrinate hexaamide. Adenosyl cobyrinate a,c diamide + 4 L-Glutamine + 4 ATP + 4 H2O <=> Adenosyl cobyrinate hexaamide + 4 L-Glutamate + 4 Orthophosphate + 4 ADP (R05225, EC 6.3.5.10). Catalysed by adenosylcobyric acid synthase: D4A81_06285.
3) Adenosyl cobyrinate hexaamide => Adenosyl cobinamide. ATP + Adenosyl cobyrinate hexaamide + (R)-1-Aminopropan-2-ol <=> ADP + Orthophosphate + Adenosyl cobinamide (R07302, EC 6.3.1.10). Catalysed by adenosylcobinamide-phosphate synthase: cobD (D4A81_06270).
4) Adenosyl cobinamide => Adenosyl cobinamide phosphate. Adenosyl cobinamide + ATP <=> Adenosyl cobinamide phosphate + ADP (R05221, EC 2.7.1.156). Catalysed by adenosylcobinamide kinase / adenosylcobinamide-phosphate guanylyltransferase: D4A81_06260. Alternatively: Adenosyl cobinamide + GTP <=> Adenosyl cobinamide phosphate + GDP (R06558, EC 2.7.1.156). Catalysed by adenosylcobinamide kinase / adenosylcobinamide-phosphate guanylyltransferase: D4A81_06260.
Alternative to steps 3-4: Adenosyl cobyrinate hexaamide => Adenosyl cobinamide phosphate. Adenosyl cobyrinate hexaamide + D-1-Aminopropan-2-ol O-phosphate + ATP <=> Adenosyl cobinamide phosphate + ADP + Orthophosphate (R06529, EC 6.3.1.10). Catalysed by adenosylcobinamide-phosphate synthase: cobD.
5) Adenosyl cobinamide phosphate => Adenosine-GDP-cobinamide. Adenosyl cobinamide phosphate + GTP <=> Adenosine-GDP-cobinamide + Diphosphate (R05222, EC 2.7.7.62). Catalysed by adenosylcobinamide kinase / adenosylcobinamide-phosphate guanylyltransferase: D4A81_06260.
6) New starting compound: Dimethylbenzimidazole => N1-(5-Phospho-alpha-D-ribosyl)-5,6-dimethylbenzimidazole. Nicotinate D-ribonucleotide + Dimethylbenzimidazole <=> Nicotinate + N1-(5-Phospho-alpha-D-ribosyl)-5,6-dimethylbenzimidazole + H+ (R04148, EC 2.4.2.21). Catalysed by nicotinate-nucleotide--dimethylbenzimidazole phosphoribosyltransferase: D4A81_06255.
7) N1-(5-Phospho-alpha-D-ribosyl)-5,6-dimethylbenzimidazole => alpha-Ribazole. Reaction R04594. No gene is listed for this step.
8) Adenosine-GDP-cobinamide + alpha-Ribazole => Cobamide coenzyme. Cobamide coenzyme + GMP <=> Adenosine-GDP-cobinamide + alpha-Ribazole (R05223, EC 2.7.8.26). Catalysed by adenosylcobinamide-GDP ribazoletransferase: D4A81_06265.

Cobalamin biosynthesis, aerobic, uroporphyrinogen III => precorrin 2 => cobyrinate a,c-diamide (module M00925, partly present)
1) Uroporphyrinogen III => Precorrin 2. Reaction R03194 (cobA), as in step 1 of module M00924.
2) Precorrin 2 => Precorrin 3A. S-Adenosyl-L-methionine + Precorrin 2 <=> S-Adenosyl-L-homocysteine + Precorrin 3A + H+ (R03948, EC 2.1.1.130). Catalysed by precorrin-2/cobalt-factor-2 C20-methyltransferase: cobI.
3) Precorrin 3A => Precorrin 3B. Reaction R05217. No gene is listed for this step.
4) Precorrin 3B => Precorrin 4. S-Adenosyl-L-methionine + Precorrin 3B <=> S-Adenosyl-L-homocysteine + Precorrin 4 (R05180, EC 2.1.1.131). Catalysed by precorrin-3B C17-methyltransferase / cobalt-factor III methyltransferase: cobJ.
5) Precorrin 4 => Precorrin 5. S-Adenosyl-L-methionine + Precorrin 4 <=> S-Adenosyl-L-homocysteine + Precorrin 5 (R05181, EC 2.1.1.133). Catalysed by precorrin-4/cobalt-precorrin-4 C11-methyltransferase: cobM.
6) Precorrin 5 => Precorrin 6X. Reaction R05219. No gene is listed for this step.
7) Precorrin 6X => Precorrin 6Y. Precorrin 6Y + NADP+ <=> Precorrin 6X + NADPH + H+ (R05150, EC 1.3.1.54). Catalysed by precorrin-6A/cobalt-precorrin-6A reductase: cobK.
8) Precorrin 6Y => Precorrin 8X. 2 S-Adenosyl-L-methionine + Precorrin 6Y <=> 2 S-Adenosyl-L-homocysteine + Precorrin 8X + CO2 (R05149, EC 2.1.1.132). Catalysed by precorrin-6B C5,15-methyltransferase / cobalt-precorrin-6B C5,C15-methyltransferase: cbiE.
9) Precorrin 8X <=> Hydrogenobyrinate (R05177, EC 5.4.99.61). Catalysed by precorrin-8X/cobalt-precorrin-8 methylmutase: D4A81_06290.
10) Hydrogenobyrinate => Hydrogenobyrinate a,c diamide. Hydrogenobyrinate + 2 L-Glutamine + 2 ATP + 2 H2O <=> Hydrogenobyrinate a,c diamide + 2 Orthophosphate + 2 L-Glutamate + 2 ADP (R05224, EC 6.3.5.9). Catalysed by cobyrinic acid a,c-diamide synthase: D4A81_06250.
11) Hydrogenobyrinate a,c diamide => Cob(II)yrinate a,c diamide. Reaction R05227. No gene is listed for this step.

Siroheme biosynthesis, glutamyl-tRNA => siroheme (module M00846, partly present)
1) L-Glutamyl-tRNA(Glu) => (S)-4-Amino-5-oxopentanoate. L-Glutamyl-tRNA(Glu) + NADPH + H+ <=> (S)-4-Amino-5-oxopentanoate + tRNA(Glu) + NADP+ (R04109, EC 1.2.1.70). Catalysed by glutamyl-tRNA reductase: hemA (D4A81_01065).
2) (S)-4-Amino-5-oxopentanoate => 5-Aminolevulinate. 5-Aminolevulinate <=> (S)-4-Amino-5-oxopentanoate (R02272, EC 5.4.3.8). Catalysed by glutamate-1-semialdehyde 2,1-aminomutase: hemL (D4A81_01060).
3) 5-Aminolevulinate => Porphobilinogen. 2 5-Aminolevulinate <=> Porphobilinogen + 2 H2O (R00036, EC 4.2.1.24). Catalysed by porphobilinogen synthase: D4A81_01040.
4) Porphobilinogen => Hydroxymethylbilane. 4 Porphobilinogen + H2O <=> Hydroxymethylbilane + 4 Ammonia (R00084, EC 2.5.1.61). Catalysed by hydroxymethylbilane synthase: D4A81_01050.
5) Hydroxymethylbilane => Uroporphyrinogen III. Hydroxymethylbilane <=> Uroporphyrinogen III + H2O (R03165, EC 4.2.1.75). Catalysed by uroporphyrinogen III methyltransferase / synthase: cobA.
6) Uroporphyrinogen III => Precorrin 2. Reaction R03194 (cobA), as in step 1 of module M00924.
7) Precorrin 2 => Sirohydrochlorin. Reaction R03947 (D4A81_01035), as in step 2 of module M00924.
8) Sirohydrochlorin => Siroheme. Reaction R02864. No gene is listed for this step.

Further reactions
L-Glutamate => L-Glutamyl-tRNA(Glu). tRNA(Glu) + L-Glutamate + ATP <=> L-Glutamyl-tRNA(Glu) + Diphosphate + AMP (R05578, EC 6.1.1.17). Catalysed by glutamyl-tRNA synthetase: D4A81_06190.
Cob(I)yrinate a,c diamide => Adenosyl cobyrinate a,c diamide. Cob(I)yrinate a,c diamide + ATP <=> Adenosyl cobyrinate a,c diamide + Triphosphate (R05220, EC 2.5.1.17). Catalysed by cob(I)alamin adenosyltransferase: D4A81_03640.
Cob(I)alamin => Cobamide coenzyme. ATP + Cob(I)alamin <=> Triphosphate + Cobamide coenzyme (R01492, EC 2.5.1.17). Catalysed by cob(I)alamin adenosyltransferase: D4A81_03640.
Cobinamide => Adenosyl cobinamide. ATP + Cobinamide <=> Triphosphate + Adenosyl cobinamide (R07268, EC 2.5.1.17). Catalysed by cob(I)alamin adenosyltransferase: D4A81_03640.
